Gluconeogenesis in Pteruthius melanotis

Class: Carbohydrate biosynthesis. Proteins placed by automatic annotation (unreviewed entries).

Member: fructose-bisphosphatase (EC 3.1.3.11). Genes: Fbp2 (PTEMEL_R05614, A0A852MMQ1), Fbp1 (PTEMEL_R05613, A0A852MYI5)
  beta-D-fructose 1,6-bisphosphate + H2O = beta-D-fructose 6-phosphate + phosphate [RHEA:11064]
Member: glucose-6-phosphatase (EC 3.1.3.9). Genes: G6pc2 (PTEMEL_R10636, A0A852MFW2), G6pc (PTEMEL_R06053, A0A852N299)
  D-glucose 6-phosphate + H2O = D-glucose + phosphate [RHEA:16689]
Member: triose-phosphate isomerase (EC 5.3.1.1); methylglyoxal synthase (EC 4.2.3.3). Genes: Tpi1_1 (PTEMEL_R16064, A0A852NHL5)
  D-glyceraldehyde 3-phosphate = dihydroxyacetone phosphate [RHEA:18585]
  dihydroxyacetone phosphate = methylglyoxal + phosphate [RHEA:17937]
